L-glutamate degradation IX (via 4-aminobutanoate)

Organism: Solanum melongena
Source: EggplantCyc enzyme list, placed on PMN pathways by enzyme name (computationally predicted pathway/genome database)

Reactions in order:
1. L-glutamate + H+ => 4-aminobutanoate + CO2 (EC 4.1.1.15; GLUTDECARBOX-RXN)
   enzyme: glutamate decarboxylase A, encoded by SME2.5_29944.1_G00001.1, SME2.5_05345.1_G00004.1, SME2.5_00499.1_G00004.1, SME2.5_07515.1_G00002.1, SME2.5_00005.1_G00003.1, SME2.5_10801.1_G00002.1

Genes (6): SME2.5_29944.1_G00001.1, SME2.5_05345.1_G00004.1, SME2.5_00499.1_G00004.1, SME2.5_07515.1_G00002.1, SME2.5_00005.1_G00003.1, SME2.5_10801.1_G00002.1

Identifier: PWY0-1305
Synonyms: glutamate dependent acid resistance; L-glutamate degradation IX (via 4-aminobutyrate)
Pathway class: Acid Resistance; L-glutamate Degradation
Evidence in the reference record: experimental
